AMP biosynthesis via de novo pathway in Christiangramia gaetbulicola

Class: Purine metabolism. Proteins placed by automatic annotation (unreviewed entries).

Sub-pathway: AMP from IMP
Step 1 of 2: adenylosuccinate synthase (EC 6.3.4.4). Genes: purA (C8P64_2197, A0A2T6AIS7)
  IMP + L-aspartate + GTP = N(6)-(1,2-dicarboxyethyl)-AMP + GDP + phosphate + 2 H(+) [RHEA:15753]
Step 2 of 2: adenylosuccinate lyase (EC 4.3.2.2). Genes: C8P64_1813 (A0A2T6AHK9)
  N(6)-(1,2-dicarboxyethyl)-AMP = fumarate + AMP [RHEA:16853]
  (2S)-2-[5-amino-1-(5-phospho-beta-D-ribosyl)imidazole-4-carboxamido]succinate = 5-amino-1-(5-phospho-beta-D-ribosyl)imidazole-4-carboxamide + fumarate [RHEA:23920]
